Nutrient uptake > nitrogen assimilation > ammonium assimilation > glutamine synthetase activities > plastidial glutamine synthetase (GLN2)
Malus domestica, MapMan bin assignment (PLAZA 5.0)

Identifier: 25.1.4.1.2
Parent bin: Nutrient uptake > nitrogen assimilation > ammonium assimilation > glutamine synthetase activities

Genes assigned to this bin (2):
- MD13G1180400
- MD16G1181300
